Organism: Aspergillus uvarum CBS 121591. Proteins placed by automatic annotation (unreviewed entries).

Other members. Genes: BO82DRAFT_432015 (A0A319DSK6)

Pathway: carnitine biosynthesis (amine and polyamine biosynthesis) in Aspergillus uvarum CBS 121591.
